L-kynurenine degradation in Sphingomonas oligophenolica

Class: Amino-acid degradation. Proteins placed by automatic annotation (unreviewed entries).

Sub-pathway: L-alanine and anthranilate from L-kynurenine
Step 1 of 1: kynureninase (EC 3.7.1.3). Genes: kynU (EAH84_04180, A0A502CS11)
  L-kynurenine + H2O = anthranilate + L-alanine + H(+) [RHEA:16813]
  3-hydroxy-L-kynurenine + H2O = 3-hydroxyanthranilate + L-alanine + H(+) [RHEA:25143]
